Purine metabolism - Acinetobacter baylyi
KEGG pathway aci00230
Organism: Acinetobacter baylyi (Prokaryotes > Bacteria > other Gammaproteobacteria > Acinetobacter)
Projected from a reference pathway through KEGG orthologs, so not all of it need apply to this organism.
Class: Metabolism > Nucleotide metabolism

De novo purine biosynthesis, PRPP + glutamine => IMP (module M00048, complete in this genome)
(1) 5-Phospho-alpha-D-ribose 1-diphosphate + L-Glutamine => 5-Phosphoribosylamine. 5-Phosphoribosylamine + Diphosphate + L-Glutamate <=> L-Glutamine + 5-Phospho-alpha-D-ribose 1-diphosphate + H2O (R01072, EC 2.4.2.14). Catalysed by amidophosphoribosyltransferase: purF (ACIAD1323).
(2) 5-Phosphoribosylamine => 5'-Phosphoribosylglycinamide. ATP + 5-Phosphoribosylamine + Glycine <=> ADP + Orthophosphate + 5'-Phosphoribosylglycinamide (R04144, EC 6.3.4.13). Catalysed by phosphoribosylamine---glycine ligase: purD (ACIAD2448).
(3) 5'-Phosphoribosylglycinamide => 5'-Phosphoribosyl-N-formylglycinamide. 10-Formyltetrahydrofolate + 5'-Phosphoribosylglycinamide <=> Tetrahydrofolate + 5'-Phosphoribosyl-N-formylglycinamide (R04325, EC 2.1.2.2). Catalysed by phosphoribosylglycinamide formyltransferase 1: purN (ACIAD2635). Alternatively: Formate + ATP + 5'-Phosphoribosylglycinamide <=> ADP + Orthophosphate + 5'-Phosphoribosyl-N-formylglycinamide (R06974, EC 6.3.1.21). Catalysed by phosphoribosylglycinamide formyltransferase 2: purT (ACIAD2078).
(4) 5'-Phosphoribosyl-N-formylglycinamide => 2-(Formamido)-N1-(5'-phosphoribosyl)acetamidine. ATP + 5'-Phosphoribosyl-N-formylglycinamide + L-Glutamine + H2O <=> ADP + Orthophosphate + 2-(Formamido)-N1-(5'-phosphoribosyl)acetamidine + L-Glutamate (R04463, EC 6.3.5.3). Catalysed by phosphoribosylformylglycinamidine synthase: purL (ACIAD2612).
(5) 2-(Formamido)-N1-(5'-phosphoribosyl)acetamidine => Aminoimidazole ribotide. ATP + 2-(Formamido)-N1-(5'-phosphoribosyl)acetamidine <=> ADP + Orthophosphate + Aminoimidazole ribotide (R04208, EC 6.3.3.1). Catalysed by phosphoribosylformylglycinamidine cyclo-ligase: purM (ACIAD2634).
(6) Aminoimidazole ribotide => 5-Carboxyamino-1-(5-phospho-D-ribosyl)imidazole. ATP + Aminoimidazole ribotide + HCO3- <=> ADP + Orthophosphate + 5-Carboxyamino-1-(5-phospho-D-ribosyl)imidazole (R07404, EC 6.3.4.18). Catalysed by 5-(carboxyamino)imidazole ribonucleotide synthase: purK (ACIAD3658).
(7) 5-Carboxyamino-1-(5-phospho-D-ribosyl)imidazole <=> 1-(5-Phospho-D-ribosyl)-5-amino-4-imidazolecarboxylate (R07405, EC 5.4.99.18). Catalysed by 5-(carboxyamino)imidazole ribonucleotide mutase: purE (ACIAD3659).
(8) 1-(5-Phospho-D-ribosyl)-5-amino-4-imidazolecarboxylate <=> 1-(5'-Phosphoribosyl)-5-amino-4-(N-succinocarboxamide)-imidazole. ATP + 1-(5-Phospho-D-ribosyl)-5-amino-4-imidazolecarboxylate + L-Aspartate <=> ADP + Orthophosphate + 1-(5'-Phosphoribosyl)-5-amino-4-(N-succinocarboxamide)-imidazole (R04591, EC 6.3.2.6). Catalysed by phosphoribosylaminoimidazole-succinocarboxamide synthase: purC (ACIAD3587).
(9) 1-(5'-Phosphoribosyl)-5-amino-4-(N-succinocarboxamide)-imidazole <=> 1-(5'-Phosphoribosyl)-5-amino-4-imidazolecarboxamide. 1-(5'-Phosphoribosyl)-5-amino-4-(N-succinocarboxamide)-imidazole <=> Fumarate + 1-(5'-Phosphoribosyl)-5-amino-4-imidazolecarboxamide (R04559, EC 4.3.2.2). Catalysed by adenylosuccinate lyase: purB (ACIAD1219).
(10) 1-(5'-Phosphoribosyl)-5-amino-4-imidazolecarboxamide => 1-(5'-Phosphoribosyl)-5-formamido-4-imidazolecarboxamide. 10-Formyltetrahydrofolate + 1-(5'-Phosphoribosyl)-5-amino-4-imidazolecarboxamide <=> Tetrahydrofolate + 1-(5'-Phosphoribosyl)-5-formamido-4-imidazolecarboxamide (R04560, EC 2.1.2.3). Catalysed by phosphoribosylaminoimidazolecarboxamide formyltransferase / IMP cyclohydrolase: purH (ACIAD2447).
(11) 1-(5'-Phosphoribosyl)-5-formamido-4-imidazolecarboxamide <=> IMP. IMP + H2O <=> 1-(5'-Phosphoribosyl)-5-formamido-4-imidazolecarboxamide (R01127, EC 3.5.4.10). Catalysed by phosphoribosylaminoimidazolecarboxamide formyltransferase / IMP cyclohydrolase: purH.

Purine degradation, xanthine => urea (module M00546, complete in this genome)
(1) Xanthine => Urate. Xanthine + NAD+ + H2O <=> Urate + NADH + H+ (R02103, EC 1.17.1.4). Catalysed by xanthine dehydrogenase small subunit: xdhA (ACIAD2468); xanthine dehydrogenase large subunit: xdhB (ACIAD2467).
(2) Urate => 5-Hydroxyisourate. Urate + NADH + H+ + Oxygen <=> 5-Hydroxyisourate + NAD+ + H2O (R09514, EC 1.14.13.113). Catalysed by FAD-dependent urate hydroxylase: ACIAD3540.
(3) 5-Hydroxyisourate => 5-Hydroxy-2-oxo-4-ureido-2,5-dihydro-1H-imidazole-5-carboxylate. 5-Hydroxyisourate + H2O <=> 5-Hydroxy-2-oxo-4-ureido-2,5-dihydro-1H-imidazole-5-carboxylate (R06601, EC 3.5.2.17). Catalysed by 5-hydroxyisourate hydrolase: ACIAD1188.
(4) 5-Hydroxy-2-oxo-4-ureido-2,5-dihydro-1H-imidazole-5-carboxylate => (S)-Allantoin. 5-Hydroxy-2-oxo-4-ureido-2,5-dihydro-1H-imidazole-5-carboxylate <=> (S)-Allantoin + CO2 (R06604, EC 4.1.1.97). Catalysed by 2-oxo-4-hydroxy-4-carboxy-5-ureidoimidazoline decarboxylase: ACIAD3537.
(5) (S)-Allantoin <=> Allantoate. (S)-Allantoin + H2O <=> Allantoate (R02425, EC 3.5.2.5). Catalysed by allantoinase: ACIAD3536.
(6) Allantoate <=> Urea. Allantoate + H2O <=> (S)-Ureidoglycolate + Urea (R02422, EC 3.5.3.4). Catalysed by allantoicase: alc (ACIAD3541).

Adenine ribonucleotide degradation, AMP => Urate (module M00958, complete in this genome)
(1) AMP => IMP. Reaction R00181. No gene is listed for this step.
(2) IMP => Inosine. IMP + H2O <=> Inosine + Orthophosphate (R01126, EC 3.1.3.5). Catalysed by 5'/3'-nucleotidase: surE (ACIAD1227); 5'-nucleotidase / UDP-sugar diphosphatase: ACIAD0015.
(3) From the substrate of step 1: AMP => Adenosine. AMP + H2O <=> Adenosine + Orthophosphate (R00183, EC 3.1.3.5). Catalysed by 5'/3'-nucleotidase: surE; 5'-nucleotidase / UDP-sugar diphosphatase: ACIAD0015.
(4) Adenosine => Inosine. Adenosine + H2O <=> Inosine + Ammonia (R01560, EC 3.5.4.4). Catalysed by purine-nucleoside/S-methyl-5'-thioadenosine phosphorylase / adenosine deaminase: ACIAD2896.
(5) Inosine <=> Hypoxanthine. Inosine + Orthophosphate <=> Hypoxanthine + alpha-D-Ribose 1-phosphate (R01863, EC 2.4.2.1). Catalysed by purine-nucleoside/S-methyl-5'-thioadenosine phosphorylase / adenosine deaminase: ACIAD2896; purine/pyrimidine-nucleoside phosphorylase: ACIAD0356.
(6) Hypoxanthine => Xanthine. Hypoxanthine + NAD+ + H2O <=> Xanthine + NADH + H+ (R01768, EC 1.17.1.4). Catalysed by xanthine dehydrogenase small subunit: xdhA; xanthine dehydrogenase large subunit: xdhB.
(7) Xanthine => Urate. Reaction R02103 (xdhA, xdhB), as in step 1 of module M00546.

Guanine ribonucleotide biosynthesis, IMP => GDP,GTP (module M00050, complete in this genome)
(1) IMP => Xanthosine 5'-phosphate. IMP + NAD+ + H2O <=> Xanthosine 5'-phosphate + NADH + H+ (R01130, EC 1.1.1.205). Catalysed by IMP dehydrogenase: guaB (ACIAD3503).
(2) Xanthosine 5'-phosphate => GMP. ATP + Xanthosine 5'-phosphate + Ammonia <=> AMP + Diphosphate + GMP (R01230, EC 6.3.5.2). Catalysed by GMP synthase (glutamine-hydrolysing): guaA (ACIAD0151), ACIAD2019. Alternatively: ATP + Xanthosine 5'-phosphate + L-Glutamine + H2O <=> AMP + Diphosphate + GMP + L-Glutamate (R01231, EC 6.3.5.2). Catalysed by GMP synthase (glutamine-hydrolysing): guaA, ACIAD2019.
(3) GMP <=> GDP. ATP + GMP <=> ADP + GDP (R00332, EC 2.7.4.8). Catalysed by guanylate kinase: gmk (ACIAD3324).
(4) GDP <=> GTP. ATP + GDP <=> ADP + GTP (R00330, EC 2.7.4.6). Catalysed by nucleoside-diphosphate kinase: ndk (ACIAD0556).

Adenine ribonucleotide biosynthesis, IMP => ADP,ATP (module M00049, complete in this genome)
(1) IMP => N6-(1,2-Dicarboxyethyl)-AMP. GTP + IMP + L-Aspartate <=> GDP + Orthophosphate + N6-(1,2-Dicarboxyethyl)-AMP (R01135, EC 6.3.4.4). Catalysed by adenylosuccinate synthase: purA (ACIAD1258).
(2) N6-(1,2-Dicarboxyethyl)-AMP => AMP. N6-(1,2-Dicarboxyethyl)-AMP <=> Fumarate + AMP (R01083, EC 4.3.2.2). Catalysed by adenylosuccinate lyase: purB.
(3) AMP <=> ADP. ATP + AMP <=> 2 ADP (R00127, EC 2.7.4.3). Catalysed by adenylate kinase: adk (ACIAD1105).
(4) ADP <=> ATP. ATP + NDP <=> ADP + Nucleoside triphosphate (R00331, EC 2.7.4.6). Catalysed by nucleoside-diphosphate kinase: ndk.

Deoxyribonucleotide biosynthesis, ADP/GDP/CDP/UDP => dATP/dGTP/dCTP/dUTP (module M00053, complete in this genome)
(1) ADP => dADP. dADP + Thioredoxin disulfide + H2O <=> Thioredoxin + ADP (R02017, EC 1.17.4.1). Catalysed by ribonucleoside-diphosphate reductase alpha chain: nrdA (ACIAD0724); ribonucleoside-diphosphate reductase beta chain: nrdB (ACIAD0722).
(2) dADP <=> dATP. ATP + dADP <=> ADP + dATP (R01137, EC 2.7.4.6). Catalysed by nucleoside-diphosphate kinase: ndk.
(3) New starting compound: GDP => dGDP. dGDP + Thioredoxin disulfide + H2O <=> GDP + Thioredoxin (R02019, EC 1.17.4.1). Catalysed by ribonucleoside-diphosphate reductase alpha chain: nrdA; ribonucleoside-diphosphate reductase beta chain: nrdB.
(4) dGDP <=> dGTP. ATP + dGDP <=> ADP + dGTP (R01857, EC 2.7.4.6). Catalysed by nucleoside-diphosphate kinase: ndk.
(5) New starting compound: CDP => dCDP. dCDP + Thioredoxin disulfide + H2O <=> Thioredoxin + CDP (R02024, EC 1.17.4.1). Catalysed by ribonucleoside-diphosphate reductase alpha chain: nrdA; ribonucleoside-diphosphate reductase beta chain: nrdB.
(6) dCDP => dCTP. ATP + dCDP <=> ADP + dCTP (R02326, EC 2.7.4.6). Catalysed by nucleoside-diphosphate kinase: ndk.
(7) New starting compound: UDP => dUDP. dUDP + Thioredoxin disulfide + H2O <=> Thioredoxin + UDP (R02018, EC 1.17.4.1). Catalysed by ribonucleoside-diphosphate reductase alpha chain: nrdA; ribonucleoside-diphosphate reductase beta chain: nrdB.
(8) dUDP => dUTP. ATP + dUDP <=> ADP + dUTP (R02331, EC 2.7.4.6). Catalysed by nucleoside-diphosphate kinase: ndk.

Guanine ribonucleotide degradation, GMP => Urate (module M00959, complete in this genome)
(1) GMP => Guanosine. GMP + H2O <=> Guanosine + Orthophosphate (R01227, EC 3.1.3.5). Catalysed by 5'/3'-nucleotidase: surE; 5'-nucleotidase / UDP-sugar diphosphatase: ACIAD0015.
(2) Guanosine <=> Guanine. Guanosine + Orthophosphate <=> Guanine + alpha-D-Ribose 1-phosphate (R02147, EC 2.4.2.1). Catalysed by purine-nucleoside/S-methyl-5'-thioadenosine phosphorylase / adenosine deaminase: ACIAD2896; purine/pyrimidine-nucleoside phosphorylase: ACIAD0356.
(3) Guanine => Xanthine. Guanine + H2O <=> Xanthine + Ammonia (R01676, EC 3.5.4.3). Catalysed by guanine deaminase: guaD (ACIAD3668).
(4) Xanthine => Urate. Reaction R02103 (xdhA, xdhB), as in step 1 of module M00546.

Further reactions
* D-Ribose 5-phosphate => 5-Phospho-alpha-D-ribose 1-diphosphate. ATP + D-Ribose 5-phosphate <=> AMP + 5-Phospho-alpha-D-ribose 1-diphosphate (R01049, EC 2.7.6.1). Catalysed by ribose-phosphate pyrophosphokinase: ACIAD0964, prs (ACIAD2907).
* Adenine => Hypoxanthine. Adenine + H2O <=> Hypoxanthine + Ammonia (R01244, EC 3.5.4.2). Catalysed by adenine deaminase: add (ACIAD1245).
* Hypoxanthine => IMP. IMP + Diphosphate <=> Hypoxanthine + 5-Phospho-alpha-D-ribose 1-diphosphate (R01132, EC 2.4.2.8). Catalysed by hypoxanthine phosphoribosyltransferase: hpt (ACIAD3669).
* dAMP <=> dADP. ATP + dAMP <=> ADP + dADP (R01547, EC 2.7.4.3). Catalysed by adenylate kinase: adk.
* dAMP <=> Deoxyadenosine. dAMP + H2O <=> Deoxyadenosine + Orthophosphate (R02088, EC 3.1.3.5). Catalysed by 5'/3'-nucleotidase: surE; 5'-nucleotidase / UDP-sugar diphosphatase: ACIAD0015.
* Adenosine <=> Adenine. Adenosine + Orthophosphate <=> Adenine + alpha-D-Ribose 1-phosphate (R01561, EC 2.4.2.1). Catalysed by purine-nucleoside/S-methyl-5'-thioadenosine phosphorylase / adenosine deaminase: ACIAD2896; purine/pyrimidine-nucleoside phosphorylase: ACIAD0356.
* Xanthine => Xanthosine 5'-phosphate. Xanthosine 5'-phosphate + Diphosphate <=> Xanthine + 5-Phospho-alpha-D-ribose 1-diphosphate (R02142, EC 2.4.2.22, 2.4.2.8). Catalysed by hypoxanthine phosphoribosyltransferase: hpt; xanthine phosphoribosyltransferase: xpt (ACIAD3164).
* Xanthosine 5'-phosphate => Xanthosine. Xanthosine 5'-phosphate + H2O <=> Xanthosine + Orthophosphate (R02719, EC 3.1.3.5). Catalysed by 5'/3'-nucleotidase: surE; 5'-nucleotidase / UDP-sugar diphosphatase: ACIAD0015.
* Xanthosine <=> Xanthine. Xanthosine + Orthophosphate <=> Xanthine + alpha-D-Ribose 1-phosphate (R02297, EC 2.4.2.1). Catalysed by purine/pyrimidine-nucleoside phosphorylase: ACIAD0356.
* (S)-Allantoin <=> (R)(-)-Allantoin (R03925, EC 5.1.99.3). Catalysed by allantoin racemase: hyu (ACIAD2248).
* (S)-Ureidoglycolate <=> Urea + Glyoxylate. (S)-Ureidoglycolate <=> Glyoxylate + Urea (R00776, EC 4.3.2.3). Catalysed by ureidoglycolate lyase: allA (ACIAD3542).
* Urea => HCO3- + Ammonia. Urea + 2 H2O <=> HCO3- + 2 Ammonia (R13420, EC 3.5.1.5). Catalysed by urease subunit alpha: ureC (ACIAD1091); urease subunit beta: ureB (ACIAD1090); urease subunit gamma: ureA (ACIAD1089).
* P1,P4-Bis(5'-adenosyl)tetraphosphate => ADP. P1,P4-Bis(5'-adenosyl)tetraphosphate + H2O <=> 2 ADP (R00125, EC 3.6.1.41). Catalysed by bis(5'-nucleosyl)-tetraphosphatase (symmetrical): apaH (ACIAD3008).
* ATP => AMP. ATP + H2O <=> AMP + Diphosphate (R00087, EC 3.6.1.9). Catalysed by nucleoside triphosphate diphosphatase: ACIAD3065.
* ATP => 3',5'-Cyclic AMP. ATP <=> 3',5'-Cyclic AMP + Diphosphate (R00089, EC 4.6.1.1). Catalysed by adenylate cyclase: ACIAD1397.
* 3',5'-Cyclic AMP => AMP. 3',5'-Cyclic AMP + H2O <=> AMP (R00191, EC 3.1.4.53). Catalysed by 3',5'-cyclic-AMP phosphodiesterase: icc (ACIAD0274).
* Guanine => GMP. GMP + Diphosphate <=> Guanine + 5-Phospho-alpha-D-ribose 1-diphosphate (R01229, EC 2.4.2.22, 2.4.2.8). Catalysed by hypoxanthine phosphoribosyltransferase: hpt; xanthine phosphoribosyltransferase: xpt.
* dGTP => dGMP. dGTP + H2O <=> dGMP + Diphosphate (R01855, EC 3.6.1.-). Catalysed by XTP/dITP diphosphohydrolase: ACIAD0526.
* dGMP <=> Deoxyguanosine. dGMP + H2O <=> Deoxyguanosine + Orthophosphate (R01968, EC 3.1.3.5). Catalysed by 5'/3'-nucleotidase: surE; 5'-nucleotidase / UDP-sugar diphosphatase: ACIAD0015.
* dGMP <=> dGDP. ATP + dGMP <=> ADP + dGDP (R02090, EC 2.7.4.8). Catalysed by guanylate kinase: gmk.
* N6-Succino-2-amino-2'-deoxyadenylate => dZMP. N6-Succino-2-amino-2'-deoxyadenylate <=> dZMP + Fumarate (R12851, EC 4.3.2.2). Catalysed by adenylosuccinate lyase: purB.
* dZMP => dZDP. dZMP + ATP <=> dZDP + ADP (R12852, EC 2.7.4.8). Catalysed by guanylate kinase: gmk.
* dZDP => dZTP. dZDP + ATP <=> dZTP + ADP (R12853, EC 2.7.4.6). Catalysed by nucleoside-diphosphate kinase: ndk.
* dGTP => Deoxyguanosine. dGTP + H2O <=> Deoxyguanosine + Triphosphate (R01856, EC 3.1.5.1). Catalysed by dGTPase: dgt (ACIAD2613).
* GTP => GMP. GTP + H2O <=> GMP + Diphosphate (R00426, EC 3.6.1.9). Catalysed by nucleoside triphosphate diphosphatase: ACIAD3065.
* GTP => Guanosine 3'-diphosphate 5'-triphosphate. ATP + GTP <=> AMP + Guanosine 3'-diphosphate 5'-triphosphate (R00429, EC 2.7.6.5). Catalysed by GTP pyrophosphokinase: relA (ACIAD3068); GTP diphosphokinase / guanosine-3',5'-bis(diphosphate) 3'-diphosphatase: ACIAD3326.
* Guanosine 3'-diphosphate 5'-triphosphate <=> Guanosine 3',5'-bis(diphosphate). Guanosine 3'-diphosphate 5'-triphosphate + H2O <=> Guanosine 3',5'-bis(diphosphate) + Orthophosphate (R03409, EC 3.6.1.11, 3.6.1.40). Catalysed by exopolyphosphatase / guanosine-5'-triphosphate,3'-diphosphate pyrophosphatase: ppx (ACIAD3036).
* Guanosine 3',5'-bis(diphosphate) <=> GDP. Guanosine 3',5'-bis(diphosphate) + H2O <=> GDP + Diphosphate (R00336, EC 3.1.7.2). Catalysed by GTP diphosphokinase / guanosine-3',5'-bis(diphosphate) 3'-diphosphatase: ACIAD3326.
* GTP => 3',5'-Cyclic GMP. GTP <=> 3',5'-Cyclic GMP + Diphosphate (R00434, EC 4.6.1.1). Catalysed by adenylate cyclase: ACIAD1397.
* IDP <=> ITP. ATP + IDP <=> ADP + ITP (R00722, EC 2.7.4.6). Catalysed by nucleoside-diphosphate kinase: ndk.
* ITP => IMP. ITP + H2O <=> IMP + Diphosphate (R00720, EC 3.6.1.66). Catalysed by XTP/dITP diphosphohydrolase: ACIAD0526; nucleoside triphosphate diphosphatase: ACIAD3065.
* ADP-ribose => D-Ribose 5-phosphate. ADP-ribose + H2O <=> AMP + D-Ribose 5-phosphate (R01054, EC 3.6.1.13, 3.6.1.-). Catalysed by ADP-ribose diphosphatase: aspP (ACIAD0275).
* alpha-D-Ribose 1-phosphate <=> D-Ribose 5-phosphate (R01057, EC 5.4.2.2). Catalysed by phosphomannomutase / phosphoglucomutase: algC (ACIAD0902).
* XTP => Xanthosine 5'-phosphate. XTP + H2O <=> Xanthosine 5'-phosphate + Diphosphate (R02720, EC 3.6.1.66). Catalysed by XTP/dITP diphosphohydrolase: ACIAD0526.
* dIDP <=> dITP. ATP + dIDP <=> ADP + dITP (R03530, EC 2.7.4.6). Catalysed by nucleoside-diphosphate kinase: ndk.
* dITP => 2'-Deoxyinosine 5'-phosphate. dITP + H2O <=> 2'-Deoxyinosine 5'-phosphate + Diphosphate (R03531, EC 3.6.1.66). Catalysed by XTP/dITP diphosphohydrolase: ACIAD0526.
* 3'-AMP => Adenosine. 3'-AMP + H2O <=> Adenosine + Orthophosphate (R01562, EC 3.1.3.6). Catalysed by 5'/3'-nucleotidase: surE.
* Guanosine 3'-phosphate => Guanosine. Guanosine 3'-phosphate + H2O <=> Guanosine + Orthophosphate (R02148, EC 3.1.3.6). Catalysed by 5'/3'-nucleotidase: surE.
* Sulfate => Adenylyl sulfate. ATP + Sulfate <=> Diphosphate + Adenylyl sulfate (R00529, EC 2.7.7.4). Catalysed by sulfate adenylyltransferase subunit 1: cysN (ACIAD1073); sulfate adenylyltransferase subunit 2: cysD (ACIAD1072).

Modules complete in this genome
* De novo purine biosynthesis, PRPP + glutamine => IMP (M00048)
* Adenine ribonucleotide biosynthesis, IMP => ADP,ATP (M00049)
* Guanine ribonucleotide biosynthesis, IMP => GDP,GTP (M00050)
* Deoxyribonucleotide biosynthesis, ADP/GDP/CDP/UDP => dATP/dGTP/dCTP/dUTP (M00053)
* PRPP biosynthesis, ribose-5P => PRPP (M00005)
* Purine degradation, xanthine => urea (M00546)
* Guanine ribonucleotide degradation, GMP => Urate (M00959)
* Adenine ribonucleotide degradation, AMP => Urate (M00958)
